# Phosphotransferase system (PTS) - Rhodovulum sp. P5
KEGG pathway rhc02060
Organism: Rhodovulum sp. P5 (Prokaryotes > Bacteria > Alphaproteobacteria > Rhodovulum)
Projected from a reference pathway through KEGG orthologs, so not all of it need apply to this organism.
Class: Environmental Information Processing > Membrane transport

[Interactions and regulation (reference wiring, genes placed by orthology)]
RGUI_2896 [ptsH] activates RGUI_2895 [manXa] by phosphorylation.
RGUI_2895 [manXa] is linked to D-Mannose 6-phosphate (relation type not given).
D-Mannose is linked to RGUI_2895 [manXa] (relation type not given).
Nitrogen is linked to RGUI_2563 [ptsN] (relation type not given).

[Genes]
RGUI_2896: Phosphocarrier protein, nitrogen regulation associated [K02784]
RGUI_2895: PTS system permease (IIAMan), nitrogen regulatory IIA protein [K02793; EC 2.7.1.191]
RGUI_2922: Phosphoenolpyruvate-protein phosphotransferase, nitrogen regulation associated [K08484; EC 2.7.3.9]
RGUI_2563: PTS system nitrogen-specific IIA component, PtsN [K02806; EC 2.7.1.-]
